Organism: Prasinoderma coloniale
Source: MapMan bin assignment (PLAZA 5.0)

Red/far red (1):
PRCOL_00000788

UV-A/blue (4):
PRCOL_00002120, PRCOL_00002299, PRCOL_00004357, PRCOL_00005765

UV-B (1):
PRCOL_00005164

MapMan bin: External stimuli response > light
Identifier: 26.1
Parent bin: External stimuli response
Child terms with annotated genes: External stimuli response > light > red/far red light (1); External stimuli response > light > UV-A/blue light (4); External stimuli response > light > UV-B light (1)
